Organism: Pusillibacter faecalis. Proteins placed by automatic annotation (unreviewed entries).

Sub-pathway: prephenate from chorismate
Step 1 of 1: chorismate mutase (EC 5.4.99.5); prephenate dehydratase (EC 4.2.1.51). Genes: pheA (MM59RIKEN_17780, A0A810Q867)
  chorismate = prephenate [RHEA:13897]
  prephenate + H(+) = 3-phenylpyruvate + CO2 + H2O [RHEA:21648]

Pathway: prephenate biosynthesis (metabolic intermediate biosynthesis) in Pusillibacter faecalis.
